Pathway: Histidine metabolism - Rummeliibacillus stabekisii
KEGG pathway rst00340
Organism: Rummeliibacillus stabekisii (Prokaryotes > Bacteria > Bacilli > Rummeliibacillus)
The steps and any description are KEGG's general ones. This genome's genes are matched to them by orthology.
Only part of this genome's gene assignments is listed here.
Class: Metabolism > Amino acid metabolism

Histidine degradation, histidine => N-formiminoglutamate => glutamate (module M00045, complete in this genome)
Step 1: L-Histidine => Urocanate. L-Histidine <=> Urocanate + Ammonia (R01168, EC 4.3.1.3). Catalysed by histidine ammonia-lyase: ATY39_10055.
Step 2: Urocanate => 4-Imidazolone-5-propanoate. 4-Imidazolone-5-propanoate <=> Urocanate + H2O (R02914, EC 4.2.1.49). Catalysed by urocanate hydratase: ATY39_10065.
Step 3: 4-Imidazolone-5-propanoate => N-Formimino-L-glutamate. 4-Imidazolone-5-propanoate + H2O <=> N-Formimino-L-glutamate (R02288, EC 3.5.2.7). Catalysed by imidazolonepropionase: ATY39_10060.
Step 4: N-Formimino-L-glutamate => N-Formyl-L-glutamate. Reaction R02286.
Step 5: N-Formyl-L-glutamate => L-Glutamate. Reaction R00525.
- Alternative to steps 4-5: N-Formimino-L-glutamate => L-Glutamate. N-Formimino-L-glutamate + H2O <=> L-Glutamate + Formamide (R02285, EC 3.5.3.8). Catalysed by formiminoglutamase: ATY39_07130.

Further reactions
- 3-(Imidazol-4-yl)-2-oxopropyl phosphate <=> L-Histidinol phosphate. L-Histidinol phosphate + 2-Oxoglutarate <=> 3-(Imidazol-4-yl)-2-oxopropyl phosphate + L-Glutamate (R03243, EC 2.6.1.9). Catalysed by histidinol-phosphate aminotransferase: ATY39_03815.
- L-Histidinol phosphate => L-Histidinol. L-Histidinol phosphate + H2O <=> L-Histidinol + Orthophosphate (R03013, EC 3.1.3.15). Catalysed by histidinol-phosphatase (PHP family): ATY39_09200.
- Imidazole-4-acetaldehyde => Imidazole-4-acetate. Imidazole-4-acetaldehyde + NAD+ + H2O <=> Imidazole-4-acetate + NADH + H+ (R04065, EC 1.2.1.3). Catalysed by aldehyde dehydrogenase (NAD+): ATY39_00245, ATY39_00865, ATY39_01215, ATY39_01705, ATY39_05215.

Modules complete in this genome
- Histidine degradation, histidine => N-formiminoglutamate => glutamate (M00045)
